Protein translocation > peroxisome > importomer translocation system > receptor monoubiquitination system
Glycine max, MapMan bin assignment (PLAZA 5.0)

Identifier: 23.4.1.3
Parent bin: Protein translocation > peroxisome > importomer translocation system
Child terms with annotated genes: Protein translocation > peroxisome > importomer translocation system > receptor monoubiquitination system > ubiquitin conjugating component Pex4 (2); Protein translocation > peroxisome > importomer translocation system > receptor monoubiquitination system > ubiquitin ligase component Pex12 (2); Protein translocation > peroxisome > importomer translocation system > receptor monoubiquitination system > membrane anchor component Pex22 (2)

Protein translocation > peroxisome > importomer translocation system > receptor monoubiquitination system > ubiquitin conjugating component Pex4 (2):
- LOC100305756 (uncharacterized LOC100305756)
- LOC100806291 (protein PEROXIN-4)

Protein translocation > peroxisome > importomer translocation system > receptor monoubiquitination system > ubiquitin ligase component Pex12 (2):
- LOC100814145 (peroxisome biogenesis protein 12)
- LOC100804330 (peroxisome biogenesis protein 12)

Protein translocation > peroxisome > importomer translocation system > receptor monoubiquitination system > membrane anchor component Pex22 (2):
- LOC100805809 (peroxisome biogenesis protein 22)
- LOC100804178 (peroxisome biogenesis protein 22)
